Lipopolysaccharide biosynthesis in Pseudomonas syringae pv. coryli

Class: Bacterial outer membrane biogenesis. Proteins placed by automatic annotation (unreviewed entries).

Member: 3-deoxy-8-phosphooctulonate synthase (EC 2.5.1.55). Genes: kdsA (ALO75_02495, A0A0P9SZN8)
  D-arabinose 5-phosphate + phosphoenolpyruvate + H2O = 3-deoxy-alpha-D-manno-2-octulosonate-8-phosphate + phosphate [RHEA:14053]
Member: UDP-glucuronic acid oxidase (UDP-4-keto-hexauronic acid decarboxylating) (EC 1.1.1.305); UDP-4-amino-4-deoxy-L-arabinose formyltransferase (EC 2.1.2.13). Genes: arnA (ALO75_03767, A0A0P9N4M4)
  UDP-alpha-D-glucuronate + NAD(+) = UDP-beta-L-threo-pentopyranos-4-ulose + CO2 + NADH [RHEA:24702]
  UDP-4-amino-4-deoxy-beta-L-arabinose + (6R)-10-formyltetrahydrofolate = UDP-4-deoxy-4-formamido-beta-L-arabinose + (6S)-5,6,7,8-tetrahydrofolate + H(+) [RHEA:24706]
Member: undecaprenyl-phosphate 4-deoxy-4-formamido-L-arabinose transferase (EC 2.4.2.53). Genes: arnC (ALO75_03766, A0A0P9QG50)
  UDP-4-deoxy-4-formamido-beta-L-arabinose + di-trans,octa-cis-undecaprenyl phosphate = 4-deoxy-4-formamido-alpha-L-arabinopyranosyl di-trans,octa-cis-undecaprenyl phosphate + UDP [RHEA:27722]
Other members. Genes: arnE (ALO75_02586, A0A0P9MBZ9)
